A KEGG organism pathway
Organism: Paraburkholderia aromaticivorans (Prokaryotes > Bacteria > Betaproteobacteria > Paraburkholderia)
Derived from the reference map by orthology, which does not show that the pathway is active here.

## Genes
CJU94_06205: flagellar hook-basal body complex protein FliE [K02408]
CJU94_06200: flagellar M-ring protein FliF [K02409]
CJU94_06195: flagellar motor switch protein FliG [K02410]
CJU94_06190: flagellar assembly protein FliH [K02411]
fliI (CJU94_06185): flagellar protein export ATPase FliI [K02412; EC 7.4.2.8]
fliJ (CJU94_06180): flagellar export protein FliJ [K02413]
CJU94_06175: flagellar hook-length control protein [K02414]
CJU94_06170: flagellar basal body-associated protein FliL [K02415]
CJU94_06165: flagellar motor switch protein FliM [K02416]
CJU94_06160: flagellar motor switch protein FliN [K02417]
fliO (CJU94_06155): flagellar biosynthetic protein FliO [K02418]
fliP (CJU94_06150): flagellar biosynthetic protein FliP [K02419]
fliQ (CJU94_06145): flagellar biosynthetic protein FliQ [K02420]
fliR (CJU94_06140): flagellar biosynthetic protein FliR [K02421]
flhA (CJU94_06035): flagellar biosynthesis protein FlhA [K02400]
CJU94_06030: flagellar biosynthesis protein FlhB [K02401]
CJU94_06075: flagella basal body P-ring formation protein FlgA [K02386]
flgB (CJU94_06080): flagellar basal body rod protein FlgB [K02387]
flgC (CJU94_06085): flagellar basal body rod protein FlgC [K02388]
CJU94_06090: flagellar biosynthesis protein FlgD [K02389]
CJU94_06095: flagellar biosynthesis protein FlgE [K02390]
flgF (CJU94_06100): flagellar basal-body rod protein FlgF [K02391]
flgG (CJU94_06105): flagellar basal-body rod protein FlgG [K02392]
CJU94_07020: flagellar biosynthesis protein FlgH [K02393]
CJU94_06110: flagellar basal body L-ring protein [K02393]
CJU94_06115: flagellar biosynthesis protein FlgI [K02394]
flgJ (CJU94_06120): flagellar assembly peptidoglycan hydrolase FlgJ [K02395]
CJU94_06130: flagellar hook-associated protein FlgK [K02396]
flgL (CJU94_06135): flagellar hook-associated protein 3 [K02397]
CJU94_05900: flagellin [K02406]
CJU94_05895: flagellar hook protein FliD [K02407]
CJU94_01010: flagellar hook protein FliD [K02407]
fliS (CJU94_06210): flagellar export chaperone FliS [K02422]
CJU94_06215: flagellar protein FliT [K02423]
CJU94_05890: flagellar protein FliT [K02423]
motA (CJU94_05965): flagellar motor stator protein MotA [K02556]
motA (CJU94_32495): flagellar motor stator protein MotA [K02556]
CJU94_24515: flagellar motor protein MotA [K02556]
CJU94_05970: flagellar motor protein MotB [K02557]
CJU94_32490: flagellar motor protein MotB [K02557]
CJU94_24510: motility protein B [K02557]
flgM (CJU94_06070): flagellar biosynthesis anti-sigma factor FlgM [K02398]
CJU94_06065: flagellar biosynthesis protein FlgN [K02399]
CJU94_16540: cystine ABC transporter substrate-binding protein [K02424]
CJU94_11440: amino acid ABC transporter substrate-binding protein [K02424]
CJU94_27500: RNA polymerase sigma factor RpoD [K03086]
CJU94_30335: RNA polymerase sigma factor RpoD [K03086]
CJU94_29570: RNA polymerase sigma factor RpoD [K03086]
CJU94_33230: RNA polymerase sigma factor RpoD [K03086]
CJU94_25040: flagellar transcriptional regulator FlhD [K02403]
CJU94_05955: flagellar transcriptional regulator FlhD [K02403]
CJU94_24800: flagellar transcriptional regulator FlhD [K02403]
CJU94_05960: transcriptional regulator FlhC [K02402]
CJU94_37440: transcriptional regulator FlhC [K02402]
CJU94_37100: hypothetical protein [K02402]
CJU94_24805: flagellar transcriptional regulator FlhC [K02402]
CJU94_03300: RNA polymerase factor sigma-54 [K03092]
CJU94_23335: RNA polymerase factor sigma-54 [K03092]
CJU94_06050: RNA polymerase sigma factor FliA [K02405]

This pathway is Flagellar assembly - Paraburkholderia aromaticivorans.
KEGG pathway parb02040
Class: Cellular Processes > Cell motility
